Phosphatidylethanolamine biosynthesis in Luteibacter pinisoli

Class: Phospholipid metabolism. Proteins placed by automatic annotation (unreviewed entries).

Sub-pathway: phosphatidylethanolamine from CDP-diacylglycerol
Step 2 of 2: phosphatidylserine decarboxylase (EC 4.1.1.65). Genes: psd (FIV34_07745, A0A4Y5Z1K8)
  a 1,2-diacyl-sn-glycero-3-phospho-L-serine + H(+) = a 1,2-diacyl-sn-glycero-3-phosphoethanolamine + CO2 [RHEA:20828]
